Organism: Triticum aestivum
Source: MapMan bin assignment (PLAZA 5.0)

Genes assigned to this bin (11):
- LOC123051391 (DDB1- and CUL4-associated factor 8)
- LOC123127326 (DDB1- and CUL4-associated factor 8)
- LOC123092494 (DDB1- and CUL4-associated factor 8)
- LOC123149728 (DDB1- and CUL4-associated factor 8)
- LOC123164492 (DDB1- and CUL4-associated factor 8)
- LOC123097809 (DDB1- and CUL4-associated factor 8)
- LOC123164507 (DDB1- and CUL4-associated factor 8)
- LOC123085543 (DDB1- and CUL4-associated factor 8)
- LOC123156957 (DDB1- and CUL4-associated factor 8)
- TraesCS7A03G1321700
- LOC123181560 (DDB1- and CUL4-associated factor 8)

MapMan bin: Protein homeostasis > ubiquitin-proteasome system > ubiquitin-fold protein conjugation > Cullin-based ubiquitylation complexes > CUL4-DDB1 E3 ubiquitin ligase complexes > substrate adaptor activities > substrate adaptor (ABD1)
Identifier: 19.2.2.8.3.4.2
Parent bin: Protein homeostasis > ubiquitin-proteasome system > ubiquitin-fold protein conjugation > Cullin-based ubiquitylation complexes > CUL4-DDB1 E3 ubiquitin ligase complexes > substrate adaptor activities
